Pathway: Drug metabolism - cytochrome P450 - Apis florea (little honeybee)
KEGG pathway aflr00982
Organism: Apis florea (little honeybee) (Eukaryotes > Animals > Insects > Hymenoptera)
Genes are placed on KEGG's reference pathway by orthology. The organism may not use every step.
Class: Metabolism > Xenobiotics biodegradation and metabolism

Reactions:
- Morphine (BAN) => Morphine-3-glucuronide. Morphine + UDP-glucuronate <=> Morphine-3-glucuronide + UDP (R08262, EC 2.4.1.17). Catalysed by glucuronosyltransferase: 100865194, 100866154, 100870046, 100871149, 100870565, 100867731, 100870857, 100870733.
- Morphine (BAN) => Morphine-6-glucuronide. Morphine + UDP-glucuronate <=> Morphine-6-glucuronide + UDP (R08263, EC 2.4.1.17). Catalysed by glucuronosyltransferase: 100865194, 100866154, 100870046, 100871149, 100870565, 100867731, 100870857, 100870733.
- Codeine (USP) => Codeine-6-glucuronide. UDP-glucuronate + Codeine <=> UDP + Codeine-6-glucuronide (R08261, EC 2.4.1.17). Catalysed by glucuronosyltransferase: 100865194, 100866154, 100870046, 100871149, 100870565, 100867731, 100870857, 100870733.
- Aldophosphamide => 4-Glutathionyl cyclophosphamide. Aldophosphamide + Glutathione <=> 4-Glutathionyl cyclophosphamide + H2O (R08280, EC 2.5.1.18). Catalysed by glutathione S-transferase: gfzf (100862968), 100872123, 100870147, 100866047, 100863266, 100863627, 100869611, 100870831; prostaglandin-H2 D-isomerase / glutathione transferase: LOC100863967 (100863967), GstS4 (100872276).
- Aldophosphamide => Alcophosphamide. Aldophosphamide + NADH + H+ <=> Alcophosphamide + NAD+ (R08281, EC 1.1.1.1). Catalysed by S-(hydroxymethyl)glutathione dehydrogenase / alcohol dehydrogenase: Fdh (100867922).
- Aldophosphamide => Carboxyphosphamide. Aldophosphamide + NAD+ + H2O <=> Carboxyphosphamide + NADH + H+ (R08282, EC 1.2.1.5). Catalysed by aldehyde dehydrogenase (NAD(P)+): Aldh-III (100868513).
- Aldophosphamide => Carboxyphosphamide. Aldophosphamide + NADP+ + H2O <=> Carboxyphosphamide + NADPH + H+ (R08283, EC 1.2.1.5). Catalysed by aldehyde dehydrogenase (NAD(P)+): Aldh-III.
- 2-Phenyl-1,3-propanediol monocarbamate => 3-Carbamoyl-2-phenylpropionaldehyde. 2-Phenyl-1,3-propanediol monocarbamate + NAD+ <=> 3-Carbamoyl-2-phenylpropionaldehyde + NADH + H+ (R08306, EC 1.1.1.1). Catalysed by S-(hydroxymethyl)glutathione dehydrogenase / alcohol dehydrogenase: Fdh.
- 3-Carbamoyl-2-phenylpropionaldehyde => 3-Carbamoyl-2-phenylpropionic acid. 3-Carbamoyl-2-phenylpropionaldehyde + NAD+ + H2O <=> 3-Carbamoyl-2-phenylpropionic acid + NADH + H+ (R08307, EC 1.2.1.5). Catalysed by aldehyde dehydrogenase (NAD(P)+): Aldh-III.
- 4-Hydroxy-5-phenyltetrahydro-1,3-oxazin-2-one => 5-Phenyl-1,3-oxazinane-2,4-dione. 4-Hydroxy-5-phenyltetrahydro-1,3-oxazin-2-one + NAD+ <=> 5-Phenyl-1,3-oxazinane-2,4-dione + NADH + H+ (R08310, EC 1.1.1.1). Catalysed by S-(hydroxymethyl)glutathione dehydrogenase / alcohol dehydrogenase: Fdh.

Compounds on the reference map, across all species:
Acrolein; Morphine; Hydroxytamoxifen; Codeine; Chloroacetaldehyde; Carbamazepine; Ifosfamide; Lidocaine; Tamoxifen; Methadone; Valproic acid; Oxcarbazepine; 10-Hydroxycarbazepine; Dihydroxycarbazepine; Carbamazepine-10,11-epoxide; Felbamate; Citalopram; 4-Hydroxycyclophosphamide; 4-Ketocyclophosphamide; Aldophosphamide; Carboxyphosphamide; Phosphoramide mustard; Cyclophosphamide; Levomethadyl acetate; 2,6-Dimethylaniline; 4-Glutathionyl cyclophosphamide; Normorphine; alpha-Hydroxytamoxifen; Tamoxifen N-oxide; N-Desmethyltamoxifen; Endoxifen; N,N-Didesmethyltamoxifen; alpha-Hydroxy-N-desmethyltamoxifen; Dechloroethylcyclophosphamide; Alcophosphamide; Nornitrogen mustard; 4-Hydroxyifosfamide; 4-Ketoifosfamide; 2-Dechloroethylifosfamide; Aldoifosfamide; Carboxyifosfamide; Alcoifosfamide; Isophosphoramide mustard; 3-Hydroxylidocaine; Monoethylglycinexylidide; Glycinexylidide; 4-Hydroxy-2,6-dimethylaniline; 2-Amino-3-methylbenzoate; 3-Hydroxymonoethylglycinexylidide; Norcodeine; Codeine-6-glucuronide; Morphine-6-glucuronide; 2-Hydroxyfelbamate; p-Hydroxyfelbamate; 2-Phenyl-1,3-propanediol monocarbamate; 3-Carbamoyl-2-phenylpropionaldehyde; 3-Carbamoyl-2-phenylpropionic acid; Atropaldehyde; 4-Hydroxy-5-phenyltetrahydro-1,3-oxazin-2-one; 5-Phenyl-1,3-oxazinane-2,4-dione; 2-Hydroxycarbamazepine; 3-Hydroxycarbamazepine; 2,3-Dihydroxycarbamazepine; 2-Hydroxyiminostilbene; 2H-Dibenz[b,f]azepin-2-one; Carbamazepine-o-quinone; Citalopram N-oxide; Demethylcitalopram; Didemethylcitalopram; Citalopram propionic acid; Citalopram aldehyde; Morphine-3-glucuronide; 2-n-Propyl-4-pentenoic acid; 4-Hydroxyvalproic acid; 5-Hydroxyvalproic acid; 3-Hydroxyvalproic acid; 3-Oxovalproic acid; 2-n-Propyl-2-pentenoic acid; 2-n-Propyl-3-pentenoic acid; 2-n-Propyl-4-oxopentanoic acid; 2-Propyl-2,4-pentadienoic acid; 2-Propylsuccinic acid; 2-Propylglutaric acid; 2-Ethylidene-1,5-dimethyl-3,3-diphenylpyrrolidine; 2-Ethyl-5-methyl-3,3-diphenyl-1-pyrroline; L-alpha-Acetyl-N-normethadol; L-alpha-Acetyl-N,N-dinormethadol
